L-phenylalanine biosynthesis in Thermus filiformis

Class: Amino-acid biosynthesis. Proteins placed by automatic annotation (unreviewed entries).

Sub-pathway: phenylpyruvate from prephenate
Step 1 of 1: prephenate dehydratase (EC 4.2.1.51). Genes: pheA (THFILI_03925, A0A0A2WT99)
  prephenate + H(+) = 3-phenylpyruvate + CO2 + H2O [RHEA:21648]
